Pathway: Chlorocyclohexane and chlorobenzene degradation - Hymenobacter latericius
KEGG pathway hyq00361
Organism: Hymenobacter latericius (Prokaryotes > Bacteria > Bacteroidota > Hymenobacter)
Genes are placed on KEGG's reference pathway by orthology. The organism may not use every step.
Only part of this genome's gene assignments is listed here.
Class: Metabolism > Xenobiotics biodegradation and metabolism

## Reactions
2,5-Dichloro-carboxymethylenebut-2-en-4-olide => 2,5-Dichloro-4-oxohex-2-enedioate. 2,5-Dichloro-carboxymethylenebut-2-en-4-olide + H2O <=> 2,5-Dichloro-4-oxohex-2-enedioate (R06835, EC 3.1.1.45). Catalysed by carboxymethylenebutenolidase: OIS50_09925.
cis-2-Chloro-4-carboxymethylenebut-2-en-1,4-olide => 2-Chloromaleylacetate. cis-2-Chloro-4-carboxymethylenebut-2-en-1,4-olide + H2O <=> 2-Chloromaleylacetate (R05511, EC 3.1.1.45). Catalysed by carboxymethylenebutenolidase: OIS50_09925.
trans-4-Carboxymethylenebut-2-en-4-olide => 2-Maleylacetate. trans-4-Carboxymethylenebut-2-en-4-olide + H2O <=> 2-Maleylacetate (R06838, EC 3.1.1.45). Catalysed by carboxymethylenebutenolidase: OIS50_09925.
cis-4-Carboxymethylenebut-2-en-4-olide => 2-Maleylacetate. cis-4-Carboxymethylenebut-2-en-4-olide + H2O <=> 2-Maleylacetate (R03893, EC 3.1.1.45). Catalysed by carboxymethylenebutenolidase: OIS50_09925.
Protoanemonin => cis-Acetylacrylate. Protoanemonin + H2O <=> cis-Acetylacrylate (R05510, EC 3.1.1.45). Catalysed by carboxymethylenebutenolidase: OIS50_09925.
2,3,5-Trichlorodienelactone => 2,3,5-Trichloromaleylacetate. 2,3,5-Trichlorodienelactone + H2O <=> 2,3,5-Trichloromaleylacetate (R09136, EC 3.1.1.45). Catalysed by carboxymethylenebutenolidase: OIS50_09925.
